Organism: Musa acuminata
Source: MapMan bin assignment (PLAZA 5.0)

Genes assigned to this bin (6):
Ma11_g15640, Ma00_g03360, Ma08_g12770, Ma05_g15510, Ma07_g03150, Ma02_g02730

MapMan bin: Vesicle trafficking > post-Golgi trafficking > vesicle tethering > RAB-GTPase activities > C-class RAB GTPase
Identifier: 22.3.4.1.3
Parent bin: Vesicle trafficking > post-Golgi trafficking > vesicle tethering > RAB-GTPase activities
